Clusters of the STRING functional association network
Organism: Cynara cardunculus var. scolymus

Coatomer, WD associated region, and Coatomer subunit gamma, C-terminal: Ccrd_025162, Ccrd_004961, Ccrd_015120, Ccrd_013680, Ccrd_010875
Mixed, incl. Coatomer subunit gamma, C-terminal, and Coatomer beta subunit appendage platform: Ccrd_020708, Ccrd_004717, Ccrd_023217, Ccrd_023352, Ccrd_013025
COPI vesicle coat: Ccrd_025903, Ccrd_001080, Ccrd_023843, Ccrd_023779, Ccrd_022455, Ccrd_022454, Ccrd_020935, Ccrd_018645, Ccrd_015669, Ccrd_021830
Coatomer, WD associated region, and Coatomer beta subunit appendage platform: Ccrd_025903, Ccrd_001080, Ccrd_023779, Ccrd_022455, Ccrd_018645
ADP-ribosylation factor 1-5, and COPI-coated vesicle budding: Ccrd_019226, Ccrd_012141, Ccrd_002296, Ccrd_008326, Ccrd_019818
SNARE complex, and Dsl1/NZR complex: Ccrd_026381, Ccrd_026316, Ccrd_025715, Ccrd_025113, Ccrd_024717, Ccrd_026207, Ccrd_025288, Ccrd_008902, Ccrd_008298, Ccrd_007915, Ccrd_007751, Ccrd_006475, Ccrd_005278, Ccrd_004242, Ccrd_003618, Ccrd_003219, Ccrd_002983, Ccrd_002758, Ccrd_002252, Ccrd_000807, Ccrd_000163, Ccrd_023876, Ccrd_022900, Ccrd_021938, Ccrd_021362, Ccrd_020452, Ccrd_019408, Ccrd_018663, Ccrd_018559, Ccrd_016788, Ccrd_016797, Ccrd_015942, Ccrd_014041, Ccrd_012125, Ccrd_011614, Ccrd_011464, Ccrd_011466, Ccrd_009508, Ccrd_009110, Ccrd_024032, Ccrd_007876, Ccrd_007820, Ccrd_002547, Ccrd_023269, Ccrd_022233, Ccrd_021323, Ccrd_017816, Ccrd_017654, Ccrd_013998, Ccrd_011084, Ccrd_010938, Ccrd_009193, Ccrd_007444, Ccrd_022232, Ccrd_016979, Ccrd_014604, Ccrd_014473, Ccrd_014026
SNARE complex, and Remorin, N-terminal: Ccrd_026381, Ccrd_025113, Ccrd_024717, Ccrd_026207, Ccrd_025288, Ccrd_008902, Ccrd_008298, Ccrd_007751, Ccrd_006475, Ccrd_005278, Ccrd_004242, Ccrd_003219, Ccrd_002758, Ccrd_002252, Ccrd_000807, Ccrd_000163, Ccrd_023876, Ccrd_021938, Ccrd_020452, Ccrd_019408, Ccrd_018663, Ccrd_016797, Ccrd_015942, Ccrd_012125, Ccrd_011614, Ccrd_011464, Ccrd_009508, Ccrd_024032, Ccrd_007876, Ccrd_007820, Ccrd_002547, Ccrd_023269, Ccrd_017816, Ccrd_017654, Ccrd_013998, Ccrd_011084, Ccrd_007444, Ccrd_016979, Ccrd_014604, Ccrd_014473
Intra-Golgi traffic, and Vesicle fusion with Golgi apparatus: Ccrd_026381, Ccrd_025113, Ccrd_024717, Ccrd_026207, Ccrd_025288, Ccrd_008298, Ccrd_007751, Ccrd_006475, Ccrd_005278, Ccrd_004242, Ccrd_003219, Ccrd_002758, Ccrd_002252, Ccrd_000807, Ccrd_000163, Ccrd_023876, Ccrd_021938, Ccrd_020452, Ccrd_019408, Ccrd_018663, Ccrd_016797, Ccrd_015942, Ccrd_012125, Ccrd_011614, Ccrd_011464, Ccrd_009508, Ccrd_024032, Ccrd_007876, Ccrd_007820, Ccrd_002547, Ccrd_017816, Ccrd_017654, Ccrd_011084, Ccrd_007444, Ccrd_016979
Intra-Golgi traffic, and Vesicle fusion with Golgi apparatus: Ccrd_026381, Ccrd_025113, Ccrd_026207, Ccrd_025288, Ccrd_008298, Ccrd_007751, Ccrd_006475, Ccrd_003219, Ccrd_002252, Ccrd_000807, Ccrd_023876, Ccrd_021938, Ccrd_020452, Ccrd_016797, Ccrd_015942, Ccrd_012125, Ccrd_011464, Ccrd_009508, Ccrd_024032, Ccrd_007876, Ccrd_002547, Ccrd_017816, Ccrd_017654, Ccrd_011084, Ccrd_007444, Ccrd_016979
Intra-Golgi traffic, and Vesicle fusion with Golgi apparatus: Ccrd_026381, Ccrd_025113, Ccrd_026207, Ccrd_025288, Ccrd_008298, Ccrd_007751, Ccrd_006475, Ccrd_003219, Ccrd_002252, Ccrd_000807, Ccrd_023876, Ccrd_021938, Ccrd_020452, Ccrd_016797, Ccrd_012125, Ccrd_024032, Ccrd_007876, Ccrd_002547, Ccrd_017816, Ccrd_017654, Ccrd_007444
Mixed, incl. Snare region anchored in the vesicle membrane C-terminus, and Transcytosis: Ccrd_025113, Ccrd_025288, Ccrd_008298, Ccrd_007751, Ccrd_006475, Ccrd_000807, Ccrd_021938, Ccrd_016797, Ccrd_012125, Ccrd_024032, Ccrd_007876, Ccrd_002547, Ccrd_017816, Ccrd_017654, Ccrd_007444
Snare region anchored in the vesicle membrane C-terminus, and Transcytosis: Ccrd_021938, Ccrd_016797, Ccrd_012125, Ccrd_007876, Ccrd_017816
Mixed, incl. Transcytosis, and BET1, SNARE domain: Ccrd_025288, Ccrd_008298, Ccrd_002547, Ccrd_017654, Ccrd_007444
Vesicle transport v-SNARE, N-terminal, and SNARE domain: Ccrd_005278, Ccrd_004242, Ccrd_000163, Ccrd_019408, Ccrd_007820
Mixed, incl. Dsl1/NZR complex, and Sec20: Ccrd_003618, Ccrd_002983, Ccrd_022900, Ccrd_021362, Ccrd_016788, Ccrd_014041, Ccrd_009110, Ccrd_022233, Ccrd_010938, Ccrd_009193, Ccrd_022232, Ccrd_014026
Mixed, incl. Sec20, and Membrane fusion protein Use1: Ccrd_003618, Ccrd_002983, Ccrd_009110, Ccrd_010938, Ccrd_014026
Mixed, incl. Sec20, and Membrane fusion protein Use1: Ccrd_021362, Ccrd_016788, Ccrd_014041, Ccrd_022233, Ccrd_009193
Helical region found in SNAREs, and Secretory granule: Ccrd_008836, Ccrd_007435, Ccrd_006246, Ccrd_002443, Ccrd_001323, Ccrd_023291, Ccrd_021692, Ccrd_016829, Ccrd_016183, Ccrd_015213, Ccrd_025413, Ccrd_017519, Ccrd_013335, Ccrd_007971, Ccrd_007409, Ccrd_006788, Ccrd_006682, Ccrd_003127, Ccrd_000513, Ccrd_018853, Ccrd_015214, Ccrd_014215
Helical region found in SNAREs, and Secretory granule: Ccrd_008836, Ccrd_002443, Ccrd_001323, Ccrd_023291, Ccrd_021692, Ccrd_016829, Ccrd_016183, Ccrd_015213, Ccrd_025413, Ccrd_017519, Ccrd_013335, Ccrd_007971, Ccrd_007409, Ccrd_006788, Ccrd_006682, Ccrd_003127, Ccrd_015214
Secretory granule, and Helical region found in SNAREs: Ccrd_008836, Ccrd_002443, Ccrd_001323, Ccrd_023291, Ccrd_021692, Ccrd_016183, Ccrd_015213, Ccrd_013335, Ccrd_007971, Ccrd_007409, Ccrd_006788, Ccrd_015214
Secretory granule, and NPSN/SNAP25-like, N-terminal SNARE domain: Ccrd_002443, Ccrd_021692, Ccrd_016183, Ccrd_015213, Ccrd_007971, Ccrd_007409
Retrograde transport at the Trans-Golgi-Network, and Syndetin: Ccrd_025954, Ccrd_025908, Ccrd_008937, Ccrd_008938, Ccrd_007261, Ccrd_007336, Ccrd_006801, Ccrd_006802, Ccrd_006759, Ccrd_004339, Ccrd_003959, Ccrd_002700, Ccrd_000772, Ccrd_023313, Ccrd_022602, Ccrd_021425, Ccrd_020045, Ccrd_019970, Ccrd_019146, Ccrd_018307, Ccrd_015452, Ccrd_014537, Ccrd_012313, Ccrd_025250, Ccrd_008939, Ccrd_023932, Ccrd_021680, Ccrd_025060, Ccrd_026761, Ccrd_007680, Ccrd_000766, Ccrd_021196, Ccrd_014056, Ccrd_013914
Retrograde transport at the Trans-Golgi-Network, and Syndetin: Ccrd_025954, Ccrd_025908, Ccrd_007261, Ccrd_007336, Ccrd_006801, Ccrd_006802, Ccrd_006759, Ccrd_004339, Ccrd_003959, Ccrd_000772, Ccrd_023313, Ccrd_022602, Ccrd_020045, Ccrd_019970, Ccrd_019146, Ccrd_018307, Ccrd_015452, Ccrd_014537, Ccrd_012313, Ccrd_025250, Ccrd_023932, Ccrd_021680, Ccrd_025060, Ccrd_007680, Ccrd_000766, Ccrd_014056, Ccrd_013914
Golgi transport complex, and Conserved oligomeric Golgi complex, subunit 4: Ccrd_025954, Ccrd_007336, Ccrd_004339, Ccrd_003959, Ccrd_000772, Ccrd_022602, Ccrd_020045, Ccrd_019970, Ccrd_019146, Ccrd_018307, Ccrd_015452, Ccrd_014537, Ccrd_023932, Ccrd_021680, Ccrd_025060, Ccrd_000766, Ccrd_014056
Golgi transport complex: Ccrd_025954, Ccrd_007336, Ccrd_004339, Ccrd_003959, Ccrd_000772, Ccrd_020045, Ccrd_018307, Ccrd_015452, Ccrd_023932, Ccrd_021680, Ccrd_000766, Ccrd_014056
Golgi transport complex: Ccrd_004339, Ccrd_020045, Ccrd_018307, Ccrd_015452, Ccrd_021680
Preribosome, small subunit precursor: Ccrd_006109, Ccrd_022513, Ccrd_015150, Ccrd_014858, Ccrd_013920
GARP complex, and Syndetin: Ccrd_025908, Ccrd_007261, Ccrd_006801, Ccrd_006802, Ccrd_006759, Ccrd_023313, Ccrd_012313, Ccrd_025250, Ccrd_007680, Ccrd_013914
GARP complex: Ccrd_025908, Ccrd_007261, Ccrd_006802, Ccrd_006759, Ccrd_023313
Guanyl-nucleotide exchange factor complex, and Golgi to plasma membrane protein transport: Ccrd_008937, Ccrd_008938, Ccrd_002700, Ccrd_021425, Ccrd_008939, Ccrd_026761, Ccrd_021196
Rab subfamily of small GTPases, and GDP-dissociation inhibitor activity: Ccrd_026449, Ccrd_026151, Ccrd_007583, Ccrd_007461, Ccrd_006727, Ccrd_005129, Ccrd_004551, Ccrd_004024, Ccrd_003331, Ccrd_001175, Ccrd_022619, Ccrd_022163, Ccrd_022131, Ccrd_021748, Ccrd_021393, Ccrd_021295, Ccrd_019609, Ccrd_019555, Ccrd_019405, Ccrd_016633, Ccrd_016654, Ccrd_016537, Ccrd_014043, Ccrd_013395, Ccrd_013076, Ccrd_013041, Ccrd_012913, Ccrd_010960, Ccrd_011013, Ccrd_009317, Ccrd_026245, Ccrd_024923, Ccrd_026632, Ccrd_004856, Ccrd_003841, Ccrd_002202, Ccrd_021811, Ccrd_016783, Ccrd_011975, Ccrd_011286, Ccrd_009229, Ccrd_007477, Ccrd_005743, Ccrd_005088, Ccrd_004039, Ccrd_022068, Ccrd_017260, Ccrd_012967
Rab subfamily of small GTPases, and Rab geranylgeranyltransferase activity: Ccrd_026449, Ccrd_026151, Ccrd_007461, Ccrd_006727, Ccrd_005129, Ccrd_004551, Ccrd_004024, Ccrd_003331, Ccrd_001175, Ccrd_022163, Ccrd_021748, Ccrd_021295, Ccrd_019609, Ccrd_016654, Ccrd_016537, Ccrd_014043, Ccrd_013395, Ccrd_013076, Ccrd_012913, Ccrd_010960, Ccrd_011013, Ccrd_009317, Ccrd_026245, Ccrd_026632, Ccrd_004856, Ccrd_016783, Ccrd_011975, Ccrd_009229, Ccrd_007477, Ccrd_005743, Ccrd_004039, Ccrd_022068, Ccrd_017260, Ccrd_012967
Rab subfamily of small GTPases, and Rab geranylgeranyltransferase activity: Ccrd_026449, Ccrd_026151, Ccrd_007461, Ccrd_006727, Ccrd_004551, Ccrd_004024, Ccrd_003331, Ccrd_001175, Ccrd_022163, Ccrd_021748, Ccrd_021295, Ccrd_016654, Ccrd_016537, Ccrd_014043, Ccrd_013395, Ccrd_013076, Ccrd_012913, Ccrd_011013, Ccrd_026245, Ccrd_026632, Ccrd_004856, Ccrd_007477, Ccrd_005743, Ccrd_004039, Ccrd_022068, Ccrd_017260, Ccrd_012967
Prenylation, and Rab subfamily of small GTPases: Ccrd_026449, Ccrd_007461, Ccrd_006727, Ccrd_004551, Ccrd_004024, Ccrd_001175, Ccrd_022163, Ccrd_021748, Ccrd_021295, Ccrd_016654, Ccrd_016537, Ccrd_014043, Ccrd_013076, Ccrd_012913, Ccrd_011013, Ccrd_026245, Ccrd_026632, Ccrd_007477, Ccrd_005743, Ccrd_004039, Ccrd_022068, Ccrd_012967
Mixed, incl. Prenylation, and Rab GDI protein: Ccrd_026449, Ccrd_006727, Ccrd_004551, Ccrd_022163, Ccrd_021295, Ccrd_016654, Ccrd_016537, Ccrd_014043, Ccrd_013076, Ccrd_012913, Ccrd_011013, Ccrd_026245, Ccrd_007477, Ccrd_005743, Ccrd_004039, Ccrd_022068, Ccrd_012967
Mixed, incl. Prenylation, and Rab GDI protein: Ccrd_026449, Ccrd_004551, Ccrd_016654, Ccrd_016537, Ccrd_014043, Ccrd_012913, Ccrd_011013, Ccrd_026245, Ccrd_007477, Ccrd_005743, Ccrd_022068, Ccrd_012967
Rab geranylgeranyltransferase activity: Ccrd_026449, Ccrd_016537, Ccrd_012913, Ccrd_007477, Ccrd_022068
Mixed, incl. Rho protein signal transduction, and Regulation of endocytosis: Ccrd_005129, Ccrd_019609, Ccrd_010960, Ccrd_009317, Ccrd_011975, Ccrd_009229
mRNA decay by 3 to 5 exoribonuclease, and HRDC domain: Ccrd_007616, Ccrd_007443, Ccrd_006563, Ccrd_003517, Ccrd_001826, Ccrd_000614, Ccrd_018206, Ccrd_015315, Ccrd_014298, Ccrd_012916, Ccrd_010972, Ccrd_009398, Ccrd_022326, Ccrd_021890, Ccrd_014098, Ccrd_013743, Ccrd_012908, Ccrd_012285, Ccrd_012126, Ccrd_024697, Ccrd_004412
COPI-independent Golgi-to-ER retrograde traffic: Ccrd_007583, Ccrd_022619, Ccrd_022131, Ccrd_021393, Ccrd_019555, Ccrd_016633, Ccrd_024923, Ccrd_003841, Ccrd_002202, Ccrd_021811, Ccrd_011286, Ccrd_005088
